# Polyketide sugar unit biosynthesis - Thermococcus thioreducens
KEGG pathway ttd00523
Organism: Thermococcus thioreducens (Prokaryotes > Archaea > Methanobacteriota > Thermococcus)
The steps and any description are KEGG's general ones. This genome's genes are matched to them by orthology.
Only part of this genome's gene assignments is listed here.
Class: Metabolism > Metabolism of terpenoids and polyketides

## Reactions
  D-Glucose 1-phosphate => dTDP-glucose. dTTP + D-Glucose 1-phosphate <=> Diphosphate + dTDP-glucose (R02328, EC 2.7.7.24). Catalysed by glucose-1-phosphate thymidylyltransferase: A3L14_01210; UDP-N-acetylglucosamine diphosphorylase / glucose-1-phosphate thymidylyltransferase / UDP-N-acetylgalactosamine diphosphorylase / glucosamine-1-phosphate N-acetyltransferase / galactosamine-1-phosphate N-acetyltransferase: A3L14_03965.
